Organism: Erigeron canadensis
Source: MapMan bin assignment (PLAZA 5.0)

Genes assigned to this bin (7):
ECA233G2480, ECA233G4892, ECA233G5137, ECA234G3466, ECA240G3135, ECA247G4134, ECA248G3897

MapMan bin: Cytoskeleton organisation > microtubular network > microtubule dynamics > cortical microtubule organisation > regulatory protein (CORD)
Identifier: 20.1.5.4.2
Parent bin: Cytoskeleton organisation > microtubular network > microtubule dynamics > cortical microtubule organisation
